LPS lipid A biosynthesis in Saccharopolyspora rectivirgula

Class: Bacterial outer membrane biogenesis. Proteins placed by automatic annotation (unreviewed entries).

Member: glucosamine-1-phosphate N-acetyltransferase (EC 2.3.1.157); UDP-N-acetylglucosamine diphosphorylase (EC 2.7.7.23). Genes: glmU (GU90_04150, A0A073B276)
  alpha-D-glucosamine 1-phosphate + acetyl-CoA = N-acetyl-alpha-D-glucosamine 1-phosphate + CoA + H(+) [RHEA:13725]
  N-acetyl-alpha-D-glucosamine 1-phosphate + UTP + H(+) = UDP-N-acetyl-alpha-D-glucosamine + diphosphate [RHEA:13509]
